A KEGG organism pathway
Organism: Azospirillum lipoferum (Prokaryotes > Bacteria > Alphaproteobacteria > Azospirillum)
Genes are placed on KEGG's reference pathway by orthology. The organism may not use every step.

Reaction sequence 1 (genes listed for only part of it):
1. Tetrahydrofolate <=> 5,10-Methylenetetrahydrofolate. 5,10-Methylenetetrahydrofolate + Glycine + H2O <=> Tetrahydrofolate + L-Serine (R00945, EC 2.1.2.1). Catalysed by glycine hydroxymethyltransferase: glyA2 (AZOLI_0862), glyA1 (AZOLI_p10855).
2. 5,10-Methylenetetrahydrofolate <=> 5,10-Methenyltetrahydrofolate. 5,10-Methylenetetrahydrofolate + NADP+ <=> 5,10-Methenyltetrahydrofolate + NADPH (R01220, EC 1.5.1.5). Catalysed by methylenetetrahydrofolate dehydrogenase (NADP+) / methenyltetrahydrofolate cyclohydrolase: folD (AZOLI_2920).
3. 5,10-Methenyltetrahydrofolate <=> 10-Formyltetrahydrofolate. 5,10-Methenyltetrahydrofolate + H2O <=> 10-Formyltetrahydrofolate + H+ (R01655, EC 3.5.4.9). Catalysed by methylenetetrahydrofolate dehydrogenase (NADP+) / methenyltetrahydrofolate cyclohydrolase: folD.
4. 10-Formyltetrahydrofolate <=> Tetrahydrofolate. Reaction R00943. No gene is listed for this step.

Reaction sequence 2 (genes listed for only part of it):
1. L-Methionine => S-Adenosyl-L-methionine. Orthophosphate + Diphosphate + S-Adenosyl-L-methionine <=> ATP + L-Methionine + H2O (R00177, EC 2.5.1.6). Catalysed by S-adenosylmethionine synthetase: metK (AZOLI_3081).
2. S-Adenosyl-L-methionine => S-Adenosyl-L-homocysteine. S-Adenosyl-L-methionine + DNA cytosine <=> S-Adenosyl-L-homocysteine + 5-Methylcytosine in DNA (R04858, EC 2.1.1.37). Catalysed by DNA (cytosine-5)-methyltransferase 1: dcm (AZOLI_p10441).
3. S-Adenosyl-L-homocysteine => L-Homocysteine. S-Adenosyl-L-homocysteine + H2O <=> Adenosine + L-Homocysteine (R00192, EC 3.13.2.1). Catalysed by adenosylhomocysteinase: ahcY (AZOLI_0028).
4. L-Serine + L-Homocysteine => L-Cystathionine. Reaction R01290. No gene is listed for this step.

Further reactions:
* 5-Methyltetrahydrofolate <=> Tetrahydrofolate. 5-Methyltetrahydrofolate + L-Homocysteine <=> Tetrahydrofolate + L-Methionine (R00946, EC 2.1.1.13). Catalysed by 5-methyltetrahydrofolate--homocysteine methyltransferase: metH (AZOLI_0758).
* Tetrahydrofolate <=> 5,10-Methylenetetrahydrofolate. [Protein]-S8-aminomethyldihydrolipoyllysine + Tetrahydrofolate <=> Dihydrolipoylprotein + 5,10-Methylenetetrahydrofolate + Ammonia (R04125, EC 2.1.2.10). Catalysed by glycine cleavage system T protein (aminomethyltransferase): gcvT (AZOLI_1252).
* Dihydrofolate <=> Tetrahydrofolate. Tetrahydrofolate + NAD+ <=> Dihydrofolate + NADH + H+ (R00936, EC 1.5.1.3). Catalysed by dihydrofolate reductase: folA (AZOLI_3018).
* Dihydrofolate <=> Tetrahydrofolate. Tetrahydrofolate + NADP+ <=> Dihydrofolate + NADPH + H+ (R00939, EC 1.5.1.3). Catalysed by dihydrofolate reductase: folA.
* 5,10-Methylenetetrahydrofolate <=> Tetrahydrofolate. 5,10-Methylenetetrahydrofolate + dUMP + NADPH + H+ <=> Tetrahydrofolate + dTMP + NADP+ (R06613, EC 2.1.1.148). Catalysed by thymidylate synthase (FAD): thyX (AZOLI_1878).
* 5,10-Methylenetetrahydrofolate => 5-Methyltetrahydrofolate. 5-Methyltetrahydrofolate + NAD+ <=> 5,10-Methylenetetrahydrofolate + NADH + H+ (R07168, EC 1.5.1.54). Catalysed by methylenetetrahydrofolate reductase (NADH): metF (AZOLI_0755).
* 5,10-Methenyltetrahydrofolate => Folinic acid. Folinic acid <=> 5,10-Methenyltetrahydrofolate + H2O (R02300, EC 2.1.2.10). Catalysed by glycine cleavage system T protein (aminomethyltransferase): gcvT.
* Folinic acid => 5,10-Methenyltetrahydrofolate. ATP + Folinic acid + H+ <=> ADP + Orthophosphate + 5,10-Methenyltetrahydrofolate (R02301, EC 6.3.3.2). Catalysed by 5-formyltetrahydrofolate cyclo-ligase: AZOLI_0822.
* 5,10-Methenyltetrahydrofolate => Tetrahydrofolate. 5'-Phosphoribosylglycinamide + 5,10-Methenyltetrahydrofolate + H2O <=> 5'-Phosphoribosyl-N-formylglycinamide + Tetrahydrofolate (R04326, EC 2.1.2.2). Catalysed by phosphoribosylglycinamide formyltransferase 1: purN (AZOLI_1190).
* 10-Formyltetrahydrofolate => Tetrahydrofolate. 10-Formyltetrahydrofolate + H2O <=> Formate + Tetrahydrofolate (R00944, EC 3.5.1.10). Catalysed by formyltetrahydrofolate deformylase: purU2 (AZOLI_p10332), purU1 (AZOLI_p10862).
* 10-Formyltetrahydrofolate <=> Tetrahydrofolate. 10-Formyltetrahydrofolate + 5'-Phosphoribosylglycinamide <=> Tetrahydrofolate + 5'-Phosphoribosyl-N-formylglycinamide (R04325, EC 2.1.2.2). Catalysed by phosphoribosylglycinamide formyltransferase 1: purN.
* 10-Formyltetrahydrofolate <=> Tetrahydrofolate. 10-Formyltetrahydrofolate + 1-(5'-Phosphoribosyl)-5-amino-4-imidazolecarboxamide <=> Tetrahydrofolate + 1-(5'-Phosphoribosyl)-5-formamido-4-imidazolecarboxamide (R04560, EC 2.1.2.3). Catalysed by phosphoribosylaminoimidazolecarboxamide formyltransferase / IMP cyclohydrolase: purH (AZOLI_2745).
* Folate => Tetrahydrofolate. Tetrahydrofolate + 2 NAD+ <=> Folate + 2 NADH + 2 H+ (R00937, EC 1.5.1.3). Catalysed by dihydrofolate reductase: folA.
* Folate => Tetrahydrofolate. Tetrahydrofolate + 2 NADP+ <=> Folate + 2 NADPH + 2 H+ (R00940, EC 1.5.1.3). Catalysed by dihydrofolate reductase: folA.
* Folate <=> Dihydrofolate. Dihydrofolate + NAD+ <=> Folate + NADH + H+ (R02235, EC 1.5.1.3). Catalysed by dihydrofolate reductase: folA.
* Folate <=> Dihydrofolate. Dihydrofolate + NADP+ <=> Folate + NADPH + H+ (R02236, EC 1.5.1.3). Catalysed by dihydrofolate reductase: folA.

Other genes on the map:
* gcvPA (AZOLI_1254): Glycine cleavage system P-protein, subunit 1 [K00282; EC 1.4.4.2]
* gcvPB (AZOLI_1255): Glycine cleavage system P-protein, subunit 2 [K00283; EC 1.4.4.2]
* lpdA2 (AZOLI_1333): Dihydrolipoyl dehydrogenase [K00382; EC 1.8.1.4]
* lpdA1 (AZOLI_2619): Dihydrolipoyl dehydrogenase [K00382; EC 1.8.1.4]
* gcvH (AZOLI_1253): Glycine cleavage system H-protein [K02437]

The pathway described above: One carbon pool by folate - Azospirillum lipoferum
KEGG pathway ali00670
Class: Metabolism > Metabolism of cofactors and vitamins

Modules complete in this genome:
* Glycine cleavage system (M00621)
